A KEGG organism pathway
Organism: Clavibacter seminis (Prokaryotes > Bacteria > Actinomycetota > Clavibacter)
Projected from a reference pathway through KEGG orthologs, so not all of it need apply to this organism.
Only part of this genome's gene assignments is listed here.

## Reactions
* (R)-2-Methylmalate <=> 2-Methylmaleate. (R)-2-Methylmalate <=> 2-Methylmaleate + H2O (R03896, EC 4.2.1.35). Catalysed by 3-isopropylmalate/(R)-2-methylmalate dehydratase large subunit: leuC (KYT88_06960); 3-isopropylmalate/(R)-2-methylmalate dehydratase small subunit: leuD (KYT88_06965).
* 2-Methylmaleate <=> D-erythro-3-Methylmalate. 2-Methylmaleate + H2O <=> D-erythro-3-Methylmalate (R03898, EC 4.2.1.35). Catalysed by 3-isopropylmalate/(R)-2-methylmalate dehydratase large subunit: leuC; 3-isopropylmalate/(R)-2-methylmalate dehydratase small subunit: leuD.
* Pyruvate => (S)-2-Acetolactate. (S)-2-Acetolactate + CO2 <=> 2 Pyruvate (R00226, EC 2.2.1.6). Catalysed by acetolactate synthase I/II/III large subunit: KYT88_05675; acetolactate synthase I/III small subunit: ilvN (KYT88_05680).
* Itaconate <=> Itaconyl-CoA. ATP + Itaconate + CoA <=> ADP + Orthophosphate + Itaconyl-CoA (R02404, EC 6.2.1.5). Catalysed by succinyl-CoA synthetase alpha subunit: sucD (KYT88_13250); succinyl-CoA synthetase beta subunit: sucC (KYT88_13255).

Name of this pathway: C5-Branched dibasic acid metabolism - Clavibacter seminis
KEGG pathway csei00660
Class: Metabolism > Carbohydrate metabolism
